Organism: Oreochromis aureus. Proteins placed by automatic annotation (unreviewed entries).

Other members. Genes: prps1b (A0A668V1M8)

Pathway: 5-phospho-alpha-D-ribose 1-diphosphate biosynthesis (metabolic intermediate biosynthesis) in Oreochromis aureus.
